Organism: Microbacterium azadirachtae. Proteins placed by automatic annotation (unreviewed entries).

Sub-pathway: phenylpyruvate from prephenate
Step 1 of 1: prephenate dehydratase (EC 4.2.1.51). Genes: pheA (RL72_00709, A0A0F0L448), pheA (RS86_00647, A0A0F0LR89)
  prephenate + H(+) = 3-phenylpyruvate + CO2 + H2O [RHEA:21648]

Pathway: L-phenylalanine biosynthesis (amino-acid biosynthesis) in Microbacterium azadirachtae.
